A KEGG organism pathway
Organism: Nitrosopumilus adriaticus (Prokaryotes > Archaea > Nitrososphaerota > Nitrosopumilus)
The steps and any description are KEGG's general ones. This genome's genes are matched to them by orthology.

[Genes]
  rpoB (NADRNF5_1905): DNA-directed RNA polymerase subunit B [K13798; EC 2.7.7.6]
  rpoA (NADRNF5_1904): DNA-directed RNA polymerase [K03041; EC 2.7.7.6]
  NADRNF5_1745: RNA polymerase Rpb3/Rpb11 dimerization domain protein [K03047; EC 2.7.7.6]
  rpoE (NADRNF5_0708): DNA-directed RNA polymerase subunit E' [K03049; EC 2.7.7.6]
  rpoH (NADRNF5_1906): DNA-directed RNA polymerase subunit H [K03053; EC 2.7.7.6]
  rpoN (NADRNF5_1934): DNA-directed RNA polymerase subunit N [K03058; EC 2.7.7.6]
  NADRNF5_0898: RNA polymerase Rbp10 [K03059; EC 2.7.7.6]
  NADRNF5_1063: RNA polymerase Rpb6 [K03014]

This pathway is RNA polymerase - Nitrosopumilus adriaticus.
KEGG pathway nin03020
Class: Genetic Information Processing > Transcription
